LSM11: predicted functional interactions
Reactome functional interaction network. Organism: Homo sapiens.

LSM11 has a predicted functional interaction (classifier score) with DDX20 (0.93), GEMIN5 (0.90), GEMIN7 (0.89), SMN1 (0.88).